One subsystem of AGORA2 Dorea formicigenerans ERR2221255, a genome-scale metabolic model of Dorea formicigenerans ERR2221255, version 2.01: 3 reactions and 5 genes.

1. Acetyl Coenzyme A Carboxylase, EC 6.4.1.2
   Acetyl-CoA + ATP + Bicarbonate => ADP + H+ + Malonyl-CoA + phosphate  (cytosol)
   Genes: ERR2221255.contigs.RAST.CDS.3155

2. Malonyl Coenzyme A-Acp Transacylase, EC 2.3.1.85
   acyl carrier protein + Malonyl-CoA <=> CoA + Malonyl-[acyl-carrier protein]  (cytosol)
   Genes: ERR2221255.contigs.RAST.CDS.1769 or ERR2221255.contigs.RAST.CDS.1216

3. Acetyl Coenzyme A Acp Transacylase, EC 2.3.1.38
   acyl carrier protein + Acetyl-CoA <=> Acetyl-ACP + CoA  (cytosol)
   Genes: ERR2221255.contigs.RAST.CDS.1213 and ERR2221255.contigs.RAST.CDS.1218

Genes: ERR2221255.contigs.RAST.CDS.3155, ERR2221255.contigs.RAST.CDS.1213, ERR2221255.contigs.RAST.CDS.1218, ERR2221255.contigs.RAST.CDS.1769, ERR2221255.contigs.RAST.CDS.1216

Subsystem: Fatty acid oxidation